GMP biosynthesis in Yersinia canariae

Class: Purine metabolism. Proteins placed by automatic annotation (unreviewed entries).

Sub-pathway: GMP from XMP (L-Gln route)
Step 1 of 1: GMP synthase (glutamine-hydrolyzing) (EC 6.3.5.2). Genes: guaA (F0T03_05875, A0A857EYY8)
  XMP + L-glutamine + ATP + H2O = GMP + L-glutamate + AMP + diphosphate + 2 H(+) [RHEA:11680]
